Sphingolipid metabolism in Angiostrongylus cantonensis

Class: Lipid metabolism. Proteins placed by automatic annotation (unreviewed entries).

Other members. Genes: A0A0K0CZN8, A0A0K0D7J3, A0A0K0DN92, A0A158PCV2
